Molybdopterin biosynthesis in Micromonospora siamensis

Class: Cofactor biosynthesis. Proteins placed by automatic annotation (unreviewed entries).

Member: molybdopterin molybdotransferase (EC 2.10.1.1). Genes: GA0074704_0522 (A0A1C5GUE0), GA0074704_1342 (A0A1C5HAB2)
  adenylyl-molybdopterin + molybdate = Mo-molybdopterin + AMP + H(+) [RHEA:35047]
Member: GTP 3',8-cyclase (EC 4.1.99.22). Genes: moaA (GA0074704_0510, A0A1C5GU63)
  GTP + AH2 + S-adenosyl-L-methionine = (8S)-3',8-cyclo-7,8-dihydroguanosine 5'-triphosphate + 5'-deoxyadenosine + L-methionine + A + H(+) [RHEA:49576]
Member: cyclic pyranopterin monophosphate synthase (EC 4.6.1.17). Genes: moaC (GA0074704_0524, A0A1C5GUI8)
  (8S)-3',8-cyclo-7,8-dihydroguanosine 5'-triphosphate = cyclic pyranopterin phosphate + diphosphate [RHEA:49580]
